Organism: Thermincola carboxydiphila. Proteins placed by automatic annotation (unreviewed entries).

Sub-pathway: L-homocysteine from S-adenosyl-L-homocysteine
Step 1 of 1: adenosylhomocysteinase (EC 3.13.2.1). Genes: ahcY (Tfer_1640, A0A0L6W3F3)
  S-adenosyl-L-homocysteine + H2O = L-homocysteine + adenosine [RHEA:21708]

Pathway: L-homocysteine biosynthesis (amino-acid biosynthesis) in Thermincola carboxydiphila.
